Organism: Mus musculus (translated from human by orthology)

Regulation collected from pathway and interaction resources:
Arid3a (AT-rich interactive domain-containing protein 3A) acts on [this gene product] [SPIKE; PMID 12193717]
Foxp3 (Forkhead box protein P3) regulates transcription of [this gene product] [HTRIdb; PMID 20554955]
Transcription factors without a cited paper, each regulates transcription of [this gene product]: Arid3a [TFe, DoRothEA confidence A]

Target: Ighv1-76
Identifier: A0A0B4J1N0